L-arabinose degradation via L-ribulose in Lentilactobacillus kisonensis DSM 19906 = JCM 15041

Class: Carbohydrate degradation. Proteins placed by automatic annotation (unreviewed entries).

Sub-pathway: D-xylulose 5-phosphate from L-arabinose (bacterial route)
Step 1 of 3: L-arabinose isomerase (EC 5.3.1.4). Genes: araA (FC98_GL001976, A0A0R1NRM2)
  beta-L-arabinopyranose = L-ribulose [RHEA:14821]
